Taurine and hypotaurine metabolism - Blautia producta DSM 935
KEGG pathway bcoc00430
Organism: Blautia producta DSM 935 (Prokaryotes > Bacteria > Clostridia > Blautia)
The steps and any description are KEGG's general ones. This genome's genes are matched to them by orthology.
Class: Metabolism > Metabolism of other amino acids

[Phosphate acetyltransferase-acetate kinase pathway, acetyl-CoA => acetate (module M00579, complete in this genome)]
1) Acetyl-CoA <=> Acetyl phosphate. Acetyl-CoA + Orthophosphate <=> CoA + Acetyl phosphate (R00230, EC 2.3.1.8). Catalysed by phosphate acetyltransferase: eutD (BLCOC_53980); putative phosphotransacetylase: pduL_2 (BLCOC_51490).
2) Acetyl phosphate <=> Acetate. ATP + Acetate <=> ADP + Acetyl phosphate (R00315, EC 2.7.2.1). Catalysed by acetate kinase: ackA (BLCOC_33930).

[Further reactions]
- 2-Oxoglutarate + Taurine => L-Glutamate + Sulfoacetaldehyde. Taurine + 2-Oxoglutarate <=> Sulfoacetaldehyde + L-Glutamate (R01684, EC 2.6.1.55). Catalysed by taurine---2-oxoglutarate transaminase: spuC (BLCOC_00560).
- L-Alanine <=> Pyruvate. L-Alanine + NAD+ + H2O <=> Pyruvate + Ammonia + NADH + H+ (R00396, EC 1.4.1.1). Catalysed by alanine dehydrogenase: ald (BLCOC_42050).

[Modules complete in this genome]
- Phosphate acetyltransferase-acetate kinase pathway, acetyl-CoA => acetate (M00579)
